Organism: Phycicoccus endophyticus JCM 31784, genome GCF_014395645.1 (Actinomycetota); 2 of 12 orthologous groups of one pathway present.

- RibD2, 5-amino-6-(5-phosphoribosylamino)uracil reductase (COG1985; EC 1.1.1.193): H9L10_RS04705 (WP_166097862.1, 249 aa), H9L10_RS06500 (WP_205859673.1, 252 aa)
- RibF1, FAD synthase (COG0196; EC 2.7.7.2): H9L10_RS07755 (WP_166105318.1, 320 aa)
Not found in this genome: ribA (COG0807), gch3 (COG2429), ArfB (COG1402), RibD1 (COG0117), RibB (COG0108), RibE (COG0054), RibC (COG0307), RibCA (COG1731), RifK (COG1339), RibL (COG0615)

Pathway or system: Riboflavin/FAD biosynthesis.
